Organism: Carpinus fangiana
Source: MapMan bin assignment (PLAZA 5.0)

Subunit alpha (1):
Cfa016042

Subunit beta (3):
Cfa020619, Cfa012141, Cfa026945

MapMan bin: RNA biosynthesis > RNA polymerase II-dependent transcription > transcription initiation > TFIIe basal transcription factor heterodimer
Identifier: 15.3.3.3
Parent bin: RNA biosynthesis > RNA polymerase II-dependent transcription > transcription initiation
Child terms with annotated genes: RNA biosynthesis > RNA polymerase II-dependent transcription > transcription initiation > TFIIe basal transcription factor heterodimer > subunit alpha (1); RNA biosynthesis > RNA polymerase II-dependent transcription > transcription initiation > TFIIe basal transcription factor heterodimer > subunit beta (3)
